L-threonine biosynthesis in Paenibacillus tyrphae

Class: Amino-acid biosynthesis. Proteins placed by automatic annotation (unreviewed entries).

Sub-pathway: L-threonine from L-aspartate
Step 1 of 5: aspartate kinase (EC 2.7.2.4). Genes: ET33_21015 (A0A081NWL1), ET33_19815 (A0A081P9W9)
  L-aspartate + ATP = 4-phospho-L-aspartate + ADP [RHEA:23776]
Step 2 of 5: aspartate-semialdehyde dehydrogenase (EC 1.2.1.11). Genes: asd (ET33_19820, A0A081P9X0)
  L-aspartate 4-semialdehyde + phosphate + NADP(+) = 4-phospho-L-aspartate + NADPH + H(+) [RHEA:24284]
Step 3 of 5: homoserine dehydrogenase (EC 1.1.1.3). Genes: ET33_21860 (A0A081NVT8)
  L-homoserine + NADP(+) = L-aspartate 4-semialdehyde + NADPH + H(+) [RHEA:15761]
Step 4 of 5: homoserine kinase (EC 2.7.1.39). Genes: thrB (ET33_21850, A0A081NVT6)
  L-homoserine + ATP = O-phospho-L-homoserine + ADP + H(+) [RHEA:13985]
Step 5 of 5: threonine synthase (EC 4.2.3.1). Genes: ET33_21855 (A0A081NVT7), ET33_14955 (A0A081NZ91)
  O-phospho-L-homoserine + H2O = L-threonine + phosphate [RHEA:10840]
